# Virion - Lassa virus and SFTS virus - Bactrocera oleae (olive fruit fly)
KEGG pathway bod03273
Organism: Bactrocera oleae (olive fruit fly) (Eukaryotes > Animals > Insects > Diptera)
Genes are placed on KEGG's reference pathway by orthology. The organism may not use every step.
Class: Genetic Information Processing > Information processing in viruses

[Genes]
- Lamp1 (106617693): lysosome-associated membrane glycoprotein 1 [K06528]
- Dg (106621580): uncharacterized protein Dg isoform X3 [K06265]
- zip (106621431): myosin heavy chain, non-muscle isoform X1 [K10352]
